MapMan bin: Chromatin organisation > organelle machinery > SWI-B chromatin-remodeling complexes > component SWIB
Species: Calamus simplicifolius
Database: MapMan bin assignment (PLAZA 5.0)
Identifier: 12.6.1.1
Parent bin: Chromatin organisation > organelle machinery > SWI-B chromatin-remodeling complexes

Genes assigned to this bin (2):
- CALSI_Maker00041818
- CALSI_Maker00048594
